L-tryptophan biosynthesis in Kribbella flavida DSM 17836

Class: Amino-acid biosynthesis. Proteins placed by automatic annotation (unreviewed entries).

Sub-pathway: L-tryptophan from chorismate
Step 1 of 5: anthranilate synthase (EC 4.1.3.27). Genes: trpE (Kfla_3062, D2Q301)
  chorismate + L-glutamine = anthranilate + pyruvate + L-glutamate + H(+) [RHEA:21732]
Step 2 of 5: anthranilate phosphoribosyltransferase (EC 2.4.2.18). Genes: trpD (Kfla_2792, D2PZ63)
  N-(5-phospho-beta-D-ribosyl)anthranilate + diphosphate = 5-phospho-alpha-D-ribose 1-diphosphate + anthranilate [RHEA:11768]
Step 4 of 5: indole-3-glycerol-phosphate synthase (EC 4.1.1.48). Genes: trpC (Kfla_3065, D2Q304)
  1-(2-carboxyphenylamino)-1-deoxy-D-ribulose 5-phosphate + H(+) = (1S,2R)-1-C-(indol-3-yl)glycerol 3-phosphate + CO2 + H2O [RHEA:23476]
Step 5 of 5: tryptophan synthase (EC 4.2.1.20). Genes: trpB (Kfla_6176, D2PUC8), trpB (Kfla_3066, D2Q305), trpA (Kfla_3067, D2Q306)
  (1S,2R)-1-C-(indol-3-yl)glycerol 3-phosphate + L-serine = D-glyceraldehyde 3-phosphate + L-tryptophan + H2O [RHEA:10532]
